Chloroalkane and chloroalkene degradation - Kitasatospora aureofaciens
KEGG pathway kau00625
Organism: Kitasatospora aureofaciens (Prokaryotes > Bacteria > Actinomycetota > Kitasatospora)
The steps and any description are KEGG's general ones. This genome's genes are matched to them by orthology.
Class: Metabolism > Xenobiotics biodegradation and metabolism

[Reactions]
  Formaldehyde => Formate. Formaldehyde + NAD+ + H2O <=> Formate + NADH + H+ (R00604, EC 1.2.1.46). Catalysed by glutathione-independent formaldehyde dehydrogenase: B6264_24180.
  Chloroacetaldehyde => Chloroacetic acid. Chloroacetaldehyde + NAD+ + H2O <=> Chloroacetic acid + NADH + H+ (R05286, EC 1.2.1.3). Catalysed by aldehyde dehydrogenase (NAD+): B6264_05070, B6264_15020, B6264_19545.
  Chloroacetic acid => Glycolate. Chloroacetic acid + H2O <=> Glycolate + Hydrochloric acid (R05287, EC 3.8.1.3). Catalysed by haloacetate dehalogenase: B6264_28185.
  trans-3-Chloro-2-propene-1-ol => trans-3-Chloroallyl aldehyde. trans-3-Chloro-2-propene-1-ol + NAD+ <=> trans-3-Chloroallyl aldehyde + NADH + H+ (R05233, EC 1.1.1.1). Catalysed by S-(hydroxymethyl)glutathione dehydrogenase / alcohol dehydrogenase: B6264_18325.
  trans-3-Chloroallyl aldehyde => trans-3-Chloroacrylic acid. trans-3-Chloroallyl aldehyde + H2O <=> trans-3-Chloroacrylic acid + 2 H+ (R05237, EC 1.2.1.3). Catalysed by aldehyde dehydrogenase (NAD+): B6264_05070, B6264_15020, B6264_19545.
  cis-3-Chloro-2-propene-1-ol => cis-3-Chloroallyl aldehyde. cis-3-Chloro-2-propene-1-ol + NAD+ <=> cis-3-Chloroallyl aldehyde + NADH + H+ (R05234, EC 1.1.1.1). Catalysed by S-(hydroxymethyl)glutathione dehydrogenase / alcohol dehydrogenase: B6264_18325.
  cis-3-Chloroallyl aldehyde => cis-3-Chloroacrylic acid. cis-3-Chloroallyl aldehyde + H2O <=> cis-3-Chloroacrylic acid + 2 H+ (R05238, EC 1.2.1.3). Catalysed by aldehyde dehydrogenase (NAD+): B6264_05070, B6264_15020, B6264_19545.
